A KEGG organism pathway
Organism: Gallaecimonas pentaromativorans 10A
Projected from a reference pathway through KEGG orthologs, so not all of it need apply to this organism.
Only part of this genome's gene assignments is listed here.

Reactions:
  Acetyl-CoA => Malonyl-CoA. ATP + Acetyl-CoA + HCO3- <=> ADP + Orthophosphate + Malonyl-CoA (R00742, EC 6.4.1.2). Catalysed by acetyl-CoA carboxylase, biotin carboxylase subunit: accC (AAHF08_18385).
  Succinate => Succinyl-CoA. ATP + Succinate + CoA <=> ADP + Orthophosphate + Succinyl-CoA (R00405, EC 6.2.1.5). Catalysed by succinyl-CoA synthetase alpha subunit: sucD (AAHF08_11170); succinyl-CoA synthetase beta subunit: sucC (AAHF08_11175).
  Isocitrate => cis-Aconitate. Isocitrate <=> cis-Aconitate + H2O (R01900, EC 4.2.1.3). Catalysed by aconitate hydratase 2 / 2-methylisocitrate dehydratase: acnB (AAHF08_17295).
  cis-Aconitate => Citrate. Citrate <=> cis-Aconitate + H2O (R01325, EC 4.2.1.3). Catalysed by aconitate hydratase 2 / 2-methylisocitrate dehydratase: acnB.
  Acetate => Acetyl-CoA. ATP + Acetate + CoA <=> AMP + Diphosphate + Acetyl-CoA (R00235, EC 6.2.1.1). Catalysed by acetyl-CoA synthetase: acs (AAHF08_09860).

This pathway is Carbon fixation pathways in prokaryotes - Gallaecimonas pentaromativorans 10A.
KEGG pathway gpm00720
Class: Metabolism > Energy metabolism

Carbon fixation is an important pathway for autotrophs living in various environments. Plants and cyanobacteria fix CO2 as organic compounds using solar energy mainly by the reductive pentose phosphate cycle (also called Calvin cycle, Calvin-Benson cycle, or Calvin-Benson-Bassham cycle). There are, at least, five additional carbon fixation pathways known to exist in autotrophic bacteria and archaea, which differ in reducing compounds, energy source, and oxygen sensitivity of enzymes. (i) The reductive citric acid cycle (Arnon-Buchanan cycle) is found in microaerophiles and anaerobes, such as green sulfur bacteria. In one complete turn of this cycle, four molecules of CO2 are fixed by the enzymes that are sensitive to oxygen, resulting in the production of one molecule of oxaloacetate, which is itself an intermediate of the cycle. (ii) The reductive acetyl-CoA pathway (Wood-Ljungdahl pathway) is found in strictly anaerobic bacteria and archaea (Proteobacteria, Planctomycetes, Spirochaetes, and Euryarchaeota), some of which are methane-forming. A bifunctional enzyme, carbon monoxide dehydrogenase/acetyl-CoA synthase, catalyzes the reactions from CO2 to CO and from CO2 to a methyl group, and then to generate acetyl-CoA. (iii) The 3-hydroxypropionate bicycle is found in some green non-sulphur bacteria of the family Chloroflexaceae. In one complete turn of this bicycle, three molecules of bicarbonate are converted into one molecule of pyruvate. In addition, this bicycle provides the secondary benefit of useful intermediates for biosynthesis: acetyl-CoA, glyoxylate, and succinyl-CoA. (iv) The hydroxypropionate-hydroxybutyrate cycle is found in aerobic Crenarchaeota, Acidianus, Metallosphaera, and Sulfolobales. Some of the intermediates and the carboxylation reactions are the same as in the 3-hydroxypropionate bicycle. One complete turn of this cycle generates two molecules of acetyl-CoA, one of which is reutilized in the the cycle and the other is removed for cell material biosynthesis. (v) The dicarboxylate-hydroxybutyrate cycle was named after its intermediates: succinate (a kind of dicarboxylate) and hydroxybutyrate. This cycle has been found only in Ignicoccus hospitals, a strictly anaerobic hyperthermophilic archaea. Recent genome study suggests that this cycle may exist in Desulfurococcales (to which Ignicoccus belongs) and Thermoproteales (a taxon close to the origin of archaea). The first half of the cycle, from acetyl-CoA to succinate-CoA, corresponds to the reductive citric acid cycle and the latter half of the cycle, from succinate-CoA to two molecules of acetyl-CoA, corresponds to the hydroxypropionate-hydroxybutyrate cycle.
